Pathway: Exopolysaccharide biosynthesis - Desulfatibacillum aliphaticivorans
KEGG pathway dal00543
Organism: Desulfatibacillum aliphaticivorans (Prokaryotes > Bacteria > Thermodesulfobacteriota > Desulfatibacillum)
Derived from the reference map by orthology, which does not show that the pathway is active here.
Class: Metabolism > Glycan biosynthesis and metabolism

Genes:
- Dalk_0708: glycosyl transferase family 4 [K02851; EC 2.7.8.33, 2.7.8.35]
- Dalk_2650: Serine O-acetyltransferase [K00640; EC 2.3.1.30]
